Organism: Burkholderia puraquae. Proteins placed by automatic annotation (unreviewed entries).

Member: tRNA (guanine(46)-N(7))-methyltransferase (EC 2.1.1.33). Genes: trmB (B7G54_14250, A0A1X1PH85)
  guanosine(46) in tRNA + S-adenosyl-L-methionine = N(7)-methylguanosine(46) in tRNA + S-adenosyl-L-homocysteine [RHEA:42708]

Pathway: N(7)-methylguanine-tRNA biosynthesis (trna modification) in Burkholderia puraquae.
